Organism: Clohesyomyces aquaticus. Proteins placed by automatic annotation (unreviewed entries).

Other members. Genes: BCR34DRAFT_581029 (A0A1Y1Y3U0), BCR34DRAFT_489326 (A0A1Y1ZB82), BCR34DRAFT_472412 (A0A1Y2A9R3)

Pathway: sphingolipid metabolism (lipid metabolism) in Clohesyomyces aquaticus.
